Lipoprotein biosynthesis (diacylglyceryl transfer) in Billgrantia gudaonensis

Class: Protein modification. Proteins placed by automatic annotation (unreviewed entries).

Member: phosphatidylglycerol--prolipoprotein diacylglyceryl transferase (EC 2.5.1.145). Genes: lgt (SAMN04487954_11129, A0A1G8YX56), lgt (SAMN04487954_11611, A0A1G9BMR6)
  L-cysteinyl-[prolipoprotein] + a 1,2-diacyl-sn-glycero-3-phospho-(1'-sn-glycerol) = an S-1,2-diacyl-sn-glyceryl-L-cysteinyl-[prolipoprotein] + sn-glycerol 1-phosphate + H(+) [RHEA:56712]
